Inositol phosphate metabolism in Achromobacter mucicolens
Subsystem of 1389922.10 (emmamglass/ProbioticsAndWomensHealth), a genome-scale metabolic model of Achromobacter mucicolens. It holds 4 reactions and 6 genes.
The model file names no subsystems; reactions are grouped by the subsystem or pathway that their identifiers have in BiGG, VMH, KEGG or MetaCyc, so a group may be only a fragment of its pathway.
Gene identifiers with a prefix, such as gai:IMCC3135_18695, appear to be sequence matches in KEGG and can belong to other species.

- scyllo-Inositol + NADP ⇌ 2-Inosose + NADPH + H+ in the cytosol. scyllo-inositol:NADP+ oxidoreductase (EC 1.1.1.-, 1.1.1.371), encoded by gai:IMCC3135_18695.
- Inositol 4-phosphate + H2O → L-Inositol + Phosphate in the cytosol. 1D-myo-Inositol 4-phosphate phosphohydrolase (EC 3.1.3.25), encoded by axy:AXYL_06485 or achb:DVB37_18490 or rle:RL2621 or axy:AXYL_00814.
- Inositol 1-phosphate + H2O → Phosphate + L-Inositol in the cytosol. 1D-myo-Inositol 1-phosphate phosphohydrolase (EC 3.1.3.25), encoded by axy:AXYL_06485 or achb:DVB37_18490 or rle:RL2621 or axy:AXYL_00814.
- Phytate + H2O ⇌ Inositol 1,2,4,5,6-pentakisphosphate + Phosphate in the cytosol. Myo-Inositol-Hexaphosphate 3-Phosphohydrolase (EC 3.1.3.62, 3.1.3.8), encoded by obg:Verru16b_01485.